Drug metabolism - cytochrome P450 - Micropterus salmoides (largemouth bass)
KEGG pathway msam00982
Organism: Micropterus salmoides (largemouth bass) (Eukaryotes > Animals > Fishes > other Teleostei)
Projected from a reference pathway through KEGG orthologs, so not all of it need apply to this organism.
Class: Metabolism > Xenobiotics biodegradation and metabolism

Reactions:
Morphine (BAN) => Morphine-3-glucuronide. Morphine + UDP-glucuronate <=> Morphine-3-glucuronide + UDP (R08262, EC 2.4.1.17). Catalysed by glucuronosyltransferase: 119890514, 119890515, 119890516, 119890517, 119903899, 119890649, 119891886, 119892485, 119892487, 119892488, 119893832, ugt5g1 (119912861), 119894628, 119914166, 119895413, ugt5d1 (119895415), 119902456, 119902457, 119915487.
Morphine (BAN) => Morphine-6-glucuronide. Morphine + UDP-glucuronate <=> Morphine-6-glucuronide + UDP (R08263, EC 2.4.1.17). Catalysed by glucuronosyltransferase: 119890514, 119890515, 119890516, 119890517, 119903899, 119890649, 119891886, 119892485, 119892487, 119892488, 119893832, ugt5g1, 119894628, 119914166, 119895413, ugt5d1, 119902456, 119902457, 119915487.
Codeine (USP) => Codeine-6-glucuronide. UDP-glucuronate + Codeine <=> UDP + Codeine-6-glucuronide (R08261, EC 2.4.1.17). Catalysed by glucuronosyltransferase: 119890514, 119890515, 119890516, 119890517, 119903899, 119890649, 119891886, 119892485, 119892487, 119892488, 119893832, ugt5g1, 119894628, 119914166, 119895413, ugt5d1, 119902456, 119902457, 119915487.
Tamoxifen (INN) => Tamoxifen N-oxide. Tamoxifen + Oxygen + NADPH + H+ <=> Tamoxifen N-oxide + NADP+ + H2O (R08266, EC 1.14.13.8). Catalysed by dimethylaniline monooxygenase (N-oxide forming) / hypotaurine monooxygenase: 119901004, 119901007, 119901008, 119901010, 119901012.
Aldophosphamide => 4-Glutathionyl cyclophosphamide. Aldophosphamide + Glutathione <=> 4-Glutathionyl cyclophosphamide + H2O (R08280, EC 2.5.1.18). Catalysed by glutathione S-transferase: mgst3b (119911038), 119917303, gsta.1 (119917349), 119891829, 119891892, 119905600, 119918373, gstt2 (119906130), 119907068, 119907069, mgst3a (119902392), 119915246, 119915306; glutathione S-transferase kappa 1: 119897462.
Aldophosphamide => Alcophosphamide. Aldophosphamide + NADH + H+ <=> Alcophosphamide + NAD+ (R08281, EC 1.1.1.1). Catalysed by S-(hydroxymethyl)glutathione dehydrogenase / alcohol dehydrogenase: 119888261, 119888263, 119910194, 119910195, 119910199.
Aldophosphamide => Carboxyphosphamide. Aldophosphamide + NAD+ + H2O <=> Carboxyphosphamide + NADH + H+ (R08282, EC 1.2.1.5). Catalysed by aldehyde dehydrogenase (NAD(P)+): aldh3b4 (119892309), aldh3b1 (119896428).
Aldophosphamide => Carboxyphosphamide. Aldophosphamide + NADP+ + H2O <=> Carboxyphosphamide + NADPH + H+ (R08283, EC 1.2.1.5). Catalysed by aldehyde dehydrogenase (NAD(P)+): aldh3b4, aldh3b1.
2-Phenyl-1,3-propanediol monocarbamate => 3-Carbamoyl-2-phenylpropionaldehyde. 2-Phenyl-1,3-propanediol monocarbamate + NAD+ <=> 3-Carbamoyl-2-phenylpropionaldehyde + NADH + H+ (R08306, EC 1.1.1.1). Catalysed by S-(hydroxymethyl)glutathione dehydrogenase / alcohol dehydrogenase: 119888261, 119888263, 119910194, 119910195, 119910199.
3-Carbamoyl-2-phenylpropionaldehyde => 3-Carbamoyl-2-phenylpropionic acid. 3-Carbamoyl-2-phenylpropionaldehyde + NAD+ + H2O <=> 3-Carbamoyl-2-phenylpropionic acid + NADH + H+ (R08307, EC 1.2.1.5). Catalysed by aldehyde dehydrogenase (NAD(P)+): aldh3b4, aldh3b1.
4-Hydroxy-5-phenyltetrahydro-1,3-oxazin-2-one => 5-Phenyl-1,3-oxazinane-2,4-dione. 4-Hydroxy-5-phenyltetrahydro-1,3-oxazin-2-one + NAD+ <=> 5-Phenyl-1,3-oxazinane-2,4-dione + NADH + H+ (R08310, EC 1.1.1.1). Catalysed by S-(hydroxymethyl)glutathione dehydrogenase / alcohol dehydrogenase: 119888261, 119888263, 119910194, 119910195, 119910199.
Didemethylcitalopram => Citalopram aldehyde. Didemethylcitalopram + H2O + Oxygen <=> Citalopram aldehyde + Ammonia + Hydrogen peroxide (R08348, EC 1.4.3.4). Catalysed by monoamine oxidase: maoa (119904600), si:ch211-127i16.2 (119915066).
Citalopram aldehyde => Citalopram propionic acid. Citalopram aldehyde + H2O + Oxygen <=> Citalopram propionic acid + Hydrogen peroxide (R08349, EC 1.2.3.1). Catalysed by aldehyde oxidase: aox6 (119905158).
Demethylcitalopram => Citalopram aldehyde. Demethylcitalopram + Oxygen + H2O <=> Citalopram aldehyde + Methylamine + Hydrogen peroxide (R08347, EC 1.4.3.4). Catalysed by monoamine oxidase: maoa, si:ch211-127i16.2.
Citalopram (USP/INN) => Citalopram aldehyde. Citalopram + Oxygen + H2O <=> Citalopram aldehyde + Dimethylamine + Hydrogen peroxide (R08346, EC 1.4.3.4). Catalysed by monoamine oxidase: maoa, si:ch211-127i16.2.

Compounds on the reference map, across all species:
Acrolein; Morphine; Hydroxytamoxifen; Codeine; Chloroacetaldehyde; Carbamazepine; Ifosfamide; Lidocaine; Tamoxifen; Methadone; Valproic acid; Oxcarbazepine; 10-Hydroxycarbazepine; Dihydroxycarbazepine; Carbamazepine-10,11-epoxide; Felbamate; Citalopram; 4-Hydroxycyclophosphamide; 4-Ketocyclophosphamide; Aldophosphamide; Carboxyphosphamide; Phosphoramide mustard; Cyclophosphamide; Levomethadyl acetate; 2,6-Dimethylaniline; 4-Glutathionyl cyclophosphamide; Normorphine; alpha-Hydroxytamoxifen; Tamoxifen N-oxide; N-Desmethyltamoxifen; Endoxifen; N,N-Didesmethyltamoxifen; alpha-Hydroxy-N-desmethyltamoxifen; Dechloroethylcyclophosphamide; Alcophosphamide; Nornitrogen mustard; 4-Hydroxyifosfamide; 4-Ketoifosfamide; 2-Dechloroethylifosfamide; Aldoifosfamide; Carboxyifosfamide; Alcoifosfamide; Isophosphoramide mustard; 3-Hydroxylidocaine; Monoethylglycinexylidide; Glycinexylidide; 4-Hydroxy-2,6-dimethylaniline; 2-Amino-3-methylbenzoate; 3-Hydroxymonoethylglycinexylidide; Norcodeine; Codeine-6-glucuronide; Morphine-6-glucuronide; 2-Hydroxyfelbamate; p-Hydroxyfelbamate; 2-Phenyl-1,3-propanediol monocarbamate; 3-Carbamoyl-2-phenylpropionaldehyde; 3-Carbamoyl-2-phenylpropionic acid; Atropaldehyde; 4-Hydroxy-5-phenyltetrahydro-1,3-oxazin-2-one; 5-Phenyl-1,3-oxazinane-2,4-dione; 2-Hydroxycarbamazepine; 3-Hydroxycarbamazepine; 2,3-Dihydroxycarbamazepine; 2-Hydroxyiminostilbene; 2H-Dibenz[b,f]azepin-2-one; Carbamazepine-o-quinone; Citalopram N-oxide; Demethylcitalopram; Didemethylcitalopram; Citalopram propionic acid; Citalopram aldehyde; Morphine-3-glucuronide; 2-n-Propyl-4-pentenoic acid; 4-Hydroxyvalproic acid; 5-Hydroxyvalproic acid; 3-Hydroxyvalproic acid; 3-Oxovalproic acid; 2-n-Propyl-2-pentenoic acid; 2-n-Propyl-3-pentenoic acid; 2-n-Propyl-4-oxopentanoic acid; 2-Propyl-2,4-pentadienoic acid; 2-Propylsuccinic acid; 2-Propylglutaric acid; 2-Ethylidene-1,5-dimethyl-3,3-diphenylpyrrolidine; 2-Ethyl-5-methyl-3,3-diphenyl-1-pyrroline; L-alpha-Acetyl-N-normethadol; L-alpha-Acetyl-N,N-dinormethadol
